Glycine biosynthesis in Methylacidimicrobium tartarophylax

Class: Amino-acid biosynthesis. Proteins placed by automatic annotation (unreviewed entries).

Sub-pathway: glycine from L-serine
Step 1 of 1: glycine hydroxymethyltransferase (EC 2.1.2.1). Genes: glyA (MAMT_00782, A0A5E6M969)
  (6R)-5,10-methylene-5,6,7,8-tetrahydrofolate + glycine + H2O = (6S)-5,6,7,8-tetrahydrofolate + L-serine [RHEA:15481]
